13-LOX and 13-HPL pathway

Organism: Cicer arietinum
Source: Plant Reactome R-CAR-1119618; GO: lipoxygenase pathway (GO:0019372)

Inferred computationally, by protein orthology, from the curated rice pathway; names of forms and residue numbers follow that pathway's proteins.

Parent pathway: Secondary metabolism

Steps (the source gives no order):

Step 1: Lipoxygenase
Equation: LINA + O2 => 13-HPOD
Location: cytosol
Where:
  LINA = linoleic acid
  13-HPOD = 13(S)-HPODE

Step 2: O2+linolenate->13-HPOT
Equation: ALA + O2 => 13-HPOT
Location: cytosol
Enzyme or catalyst: Linoleate 13S-lipoxygenase., linoleate 13S-lipoxygenase activity (EC 1.13.11.12)
Where:
  ALA = alpha-linolenic acid
  13-HPOT = (9Z,11E,13S,15Z)-13-hydroperoxyoctadeca-9,11,15-trienoic acid
  Linoleate 13S-lipoxygenase. = any of Homologues of lipoxygenase protein (LOC_OS03G08220.1), Ca_27868, Ca_18906, Ca_18908
  Homologues of lipoxygenase protein (LOC_OS03G08220.1) = any of Ca_07553, Ca_07552, Ca_07556, Ca_09997, Ca_07554
Follows, from another pathway: a phosphatidylcholine+H2O->a 1-acyl-2-lyso-glycerophosphocholine+linolenate (in Jasmonic acid biosynthesis)

Participating genes (8): Ca_07552, Ca_07553, Ca_07554, Ca_07556, Ca_09997, Ca_18906, Ca_18908, Ca_27868